3-deoxy-D-manno-octulosonate biosynthesis in Pseudodesulfovibrio senegalensis

Class: Carbohydrate biosynthesis. Proteins placed by automatic annotation (unreviewed entries).

Sub-pathway: 3-deoxy-D-manno-octulosonate from D-ribulose 5-phosphate
Step 2 of 3: 3-deoxy-8-phosphooctulonate synthase (EC 2.5.1.55). Genes: kdsA (F8A88_05820, A0A6N6N7V1)
  D-arabinose 5-phosphate + phosphoenolpyruvate + H2O = 3-deoxy-alpha-D-manno-2-octulosonate-8-phosphate + phosphate [RHEA:14053]
